L-lysine degradation via saccharopine pathway in Qipengyuania pelagi

Class: Amino-acid degradation. Proteins placed by automatic annotation (unreviewed entries).

Sub-pathway: glutaryl-CoA from L-lysine
Step 6 of 6: dihydrolipoyllysine-residue succinyltransferase (EC 2.3.1.61). Genes: odhB (GRI47_03125, A0A844Y7L6)
  N(6)-[(R)-dihydrolipoyl]-L-lysyl-[protein] + succinyl-CoA = N(6)-[(R)-S(8)-succinyldihydrolipoyl]-L-lysyl-[protein] + CoA [RHEA:15213]
